# Glycerolipid metabolism - Nasonia vitripennis (jewel wasp)
KEGG pathway nvi00561
Organism: Nasonia vitripennis (jewel wasp) (Eukaryotes > Animals > Insects > Hymenoptera)
The steps and any description are KEGG's general ones. This genome's genes are matched to them by orthology.
Class: Metabolism > Lipid metabolism

## Triacylglycerol biosynthesis (module M00089, complete in this genome)
Step 1: sn-Glycerol 3-phosphate => 1-Acyl-sn-glycerol 3-phosphate. sn-Glycerol 3-phosphate + Acyl-CoA <=> 1-Acyl-sn-glycerol 3-phosphate + CoA (R00851, EC 2.3.1.15). Catalysed by glycerol-3-phosphate O-acyltransferase 1/2: mino (100116829); glycerol-3-phosphate O-acyltransferase 3/4: Gpat4 (100121836).
Step 2: 1-Acyl-sn-glycerol 3-phosphate => Phosphatidate. Phosphatidate + CoA <=> 1-Acyl-sn-glycerol 3-phosphate + Acyl-CoA (R02241, EC 2.3.1.51). Catalysed by lysophosphatidate acyltransferase: 100118141, Agpat1 (100680260); lysocardiolipin and lysophospholipid acyltransferase: 100119330; lysophospholipid acyltransferase 1/2: oys (100122683); lysophosphatidic acid acyltransferase / lysophosphatidylinositol acyltransferase: 100123561.
Step 3: Phosphatidate => 1,2-Diacyl-sn-glycerol. Phosphatidate + H2O <=> 1,2-Diacyl-sn-glycerol + Orthophosphate (R02239, EC 3.1.3.4). Catalysed by phospholipid phosphatase: wun (100121847), 100122193; phosphatidate phosphatase LPIN: Lpin (100115448); diacylglycerol diphosphate phosphatase / phosphatidate phosphatase: 100123004.
Step 4: 1,2-Diacyl-sn-glycerol => Triacylglycerol. Triacylglycerol + CoA <=> 1,2-Diacyl-sn-glycerol + Acyl-CoA (R02251, EC 2.3.1.20). Catalysed by diacylglycerol O-acyltransferase 1: mdy (100116518).

## Acylglycerol degradation (module M00098, complete in this genome)
Step 1: Triacylglycerol => 1,2-Diacyl-sn-glycerol. Triacylglycerol + H2O <=> 1,2-Diacyl-sn-glycerol + Fatty acid (R02250, EC 3.1.1.3). Catalysed by pancreatic triacylglycerol lipase: 100118843, 100119257, 100678280, 100680360, 107980727, 107981025; pancreatic lipase-related protein 2: 100679637, 103317488; gastric triacylglycerol lipase: 100118722; patatin-like phospholipase domain-containing protein 2: bmm (100118986).
Step 2: 1,2-Diacyl-sn-glycerol => 1-Acylglycerol. 1,2-Diacyl-sn-glycerol + H2O <=> 1-Acylglycerol + Fatty acid (R02687, EC 3.1.1.3). Catalysed by pancreatic triacylglycerol lipase: 100118843, 100119257, 100678280, 100680360, 107980727, 107981025; pancreatic lipase-related protein 2: 100679637, 103317488; gastric triacylglycerol lipase: 100118722; patatin-like phospholipase domain-containing protein 2: bmm.
Step 3: 1-Acylglycerol => Glycerol. 1-Acylglycerol + H2O <=> Glycerol + Fatty acid (R01351, EC 3.1.1.23). Catalysed by abhydrolase domain-containing protein 16A: 100122059.

## Further reactions
Glycerol => sn-Glycerol 3-phosphate. ATP + Glycerol <=> ADP + sn-Glycerol 3-phosphate (R00847, EC 2.7.1.30). Catalysed by glycerol kinase: 100119344, Gk2 (100119633).
1-Acylglycerol => 1-Acyl-sn-glycerol 3-phosphate. ATP + 1-Acylglycerol <=> ADP + 1-Acyl-sn-glycerol 3-phosphate (R02757, EC 2.7.1.94). Catalysed by acylglycerol kinase: Mulk (100118806).
1-Acylglycerol => 1,2-Diacyl-sn-glycerol. Acyl-CoA + 1-Acylglycerol <=> CoA + 1,2-Diacyl-sn-glycerol (R03755, EC 2.3.1.22). Catalysed by 2-acylglycerol O-acyltransferase 2: 100118277; DGAT1/2-independent enzyme synthesizing storage lipids: 100120185.
1,2-Diacyl-sn-glycerol => Phosphatidate. ATP + 1,2-Diacyl-sn-glycerol <=> ADP + Phosphatidate (R02240, EC 2.7.1.107). Catalysed by diacylglycerol kinase (ATP): Dgk (100116104), rdgA (100120648), 100120935, Dgkepsilon (100121043), 100121318.
1-Acylglycerol => 1,2-Diacyl-sn-glycerol. 2,3-Dehydroacyl-CoA + 1-Acylglycerol <=> CoA + 1,2-Diacyl-sn-glycerol (R03756, EC 2.3.1.22). Catalysed by 2-acylglycerol O-acyltransferase 2: 100118277; DGAT1/2-independent enzyme synthesizing storage lipids: 100120185.
Glycerol <=> D-Glyceraldehyde. Glycerol + NAD+ <=> D-Glyceraldehyde + NADH + H+ (R01036, EC 1.1.1.21). Catalysed by aldehyde reductase: 100120500, 100120526, 100120551, 100120576, 100678482.
D-Glyceraldehyde <=> D-Glycerate. D-Glyceraldehyde + NAD+ + H2O <=> D-Glycerate + NADH + H+ (R01752, EC 1.2.1.3). Catalysed by aldehyde dehydrogenase (NAD+): 100119724, 100119754, Aldh (100120559); aldehyde dehydrogenase family 7 member A1: Aldh7A1 (100499205).
D-Glycerate => 2-Phospho-D-glycerate. D-Glycerate + ATP <=> 2-Phospho-D-glycerate + ADP (R08572, EC 2.7.1.165). Catalysed by glycerate 2-kinase: 100124224.
Glycerol <=> D-Glyceraldehyde. Glycerol + NADP+ <=> D-Glyceraldehyde + NADPH + H+ (R01041, EC 1.1.1.2, 1.1.1.21). Catalysed by alcohol dehydrogenase (NADP+): 100113789, 100114086, 100115997, 100116032, 100116672, 100123599, 100679509; aldehyde reductase: 100120500, 100120526, 100120551, 100120576, 100678482.

## Modules complete in this genome
Acylglycerol degradation (M00098)
Triacylglycerol biosynthesis (M00089)
